# Predicted complex BBX-FGFBP1-ZNF48
Organism: Homo sapiens
Complex Portal accession: CPX-18698

Components:
- FGFBP1 (Fibroblast growth factor-binding protein 1, UniProt Q14512)
- BBX (HMG box transcription factor BBX, UniProt Q8WY36)
- ZNF48 (Zinc finger protein 48, UniProt Q96MX3)

hu.MAP: huMAP3_03794.1
Evidence: machine learning method evidence used in automatic assertion (ECO:0008004)